Protein biosynthesis > ribosome biogenesis > large ribosomal subunit (LSU) > LSU processome > pre-60S ribosomal subunit nuclear assembly > assembly factor (SSF1)
Populus trichocarpa, MapMan bin assignment (PLAZA 5.0)

Identifier: 17.1.2.2.1.1
Parent bin: Protein biosynthesis > ribosome biogenesis > large ribosomal subunit (LSU) > LSU processome > pre-60S ribosomal subunit nuclear assembly

Genes assigned to this bin (2):
- LOC7491303 (peter Pan-like protein)
- LOC7478840 (peter Pan-like protein)
